Organism: Nocardiopsis sinuspersici. Proteins placed by automatic annotation (unreviewed entries).

Member: D-alanine--D-alanine ligase (EC 6.3.2.4). Genes: ddl (NOSIN_00930, A0A1V3BV62), ddl (NOSIN_08130, A0A1V3C8Q5)
  2 D-alanine + ATP = D-alanyl-D-alanine + ADP + phosphate + H(+) [RHEA:11224]
Member: UDP-N-acetylmuramate dehydrogenase (EC 1.3.1.98). Genes: murB (NOSIN_25085, A0A1V3C7T8)
  UDP-N-acetyl-alpha-D-muramate + NADP(+) = UDP-N-acetyl-3-O-(1-carboxyvinyl)-alpha-D-glucosamine + NADPH + H(+) [RHEA:12248]
Member: UDP-N-acetylmuramoyl-L-alanine--D-glutamate ligase (EC 6.3.2.9). Genes: murD (NOSIN_04390, A0A1V3BX65)
  UDP-N-acetyl-alpha-D-muramoyl-L-alanine + D-glutamate + ATP = UDP-N-acetyl-alpha-D-muramoyl-L-alanyl-D-glutamate + ADP + phosphate + H(+) [RHEA:16429]
Member: UDP-N-acetylglucosamine 1-carboxyvinyltransferase (EC 2.5.1.7). Genes: murA (NOSIN_22880, A0A1V3C707)
  phosphoenolpyruvate + UDP-N-acetyl-alpha-D-glucosamine = UDP-N-acetyl-3-O-(1-carboxyvinyl)-alpha-D-glucosamine + phosphate [RHEA:18681]
Member: UDP-N-acetylmuramate--L-alanine ligase (EC 6.3.2.8). Genes: murC (NOSIN_04405, A0A1V3BY48)
  UDP-N-acetyl-alpha-D-muramate + L-alanine + ATP = UDP-N-acetyl-alpha-D-muramoyl-L-alanine + ADP + phosphate + H(+) [RHEA:23372]
Member: UDP-N-acetylmuramoyl-L-alanyl-D-glutamate--2,6-diaminopimelate ligase (EC 6.3.2.13). Genes: murE (NOSIN_04375, A0A1V3BX74), murE (NOSIN_12800, A0A1V3C1L3)
  UDP-N-acetyl-alpha-D-muramoyl-L-alanyl-D-glutamate + meso-2,6-diaminopimelate + ATP = UDP-N-acetyl-alpha-D-muramoyl-L-alanyl-gamma-D-glutamyl-meso-2,6-diaminopimelate + ADP + phosphate + H(+) [RHEA:23676]
Member: UDP-N-acetylmuramoyl-tripeptide--D-alanyl-D-alanine ligase (EC 6.3.2.10). Genes: murF (NOSIN_04380, A0A1V3BXP3)
  D-alanyl-D-alanine + UDP-N-acetyl-alpha-D-muramoyl-L-alanyl-gamma-D-glutamyl-meso-2,6-diaminopimelate + ATP = UDP-N-acetyl-alpha-D-muramoyl-L-alanyl-gamma-D-glutamyl-meso-2,6-diaminopimeloyl-D-alanyl-D-alanine + ADP + phosphate + H(+) [RHEA:28374]
Member: phospho-N-acetylmuramoyl-pentapeptide-transferase (EC 2.7.8.13). Genes: mraY (NOSIN_04385, A0A1V3BXL8)
  UDP-N-acetyl-alpha-D-muramoyl-L-alanyl-gamma-D-glutamyl-meso-2,6-diaminopimeloyl-D-alanyl-D-alanine + di-trans,octa-cis-undecaprenyl phosphate = di-trans,octa-cis-undecaprenyl diphospho-N-acetyl-alpha-D-muramoyl-L-alanyl-D-glutamyl-meso-2,6-diaminopimeloyl-D-alanyl-D-alanine + UMP [RHEA:28386]
Member: undecaprenyldiphospho-muramoylpentapeptide beta-N-acetylglucosaminyltransferase (EC 2.4.1.227). Genes: murG (NOSIN_04400, A0A1V3BXG6), murG (NOSIN_16170, A0A1V3C2W9)
  di-trans,octa-cis-undecaprenyl diphospho-N-acetyl-alpha-D-muramoyl-L-alanyl-D-glutamyl-meso-2,6-diaminopimeloyl-D-alanyl-D-alanine + UDP-N-acetyl-alpha-D-glucosamine = di-trans,octa-cis-undecaprenyl diphospho-[N-acetyl-alpha-D-glucosaminyl-(1->4)]-N-acetyl-alpha-D-muramoyl-L-alanyl-D-glutamyl-meso-2,6-diaminopimeloyl-D-alanyl-D-alanine + UDP + H(+) [RHEA:31227]
Member: lipid II isoglutaminyl synthase (glutamine-hydrolyzing) (EC 6.3.5.13); glutaminase (EC 3.5.1.2). Genes: gatD (NOSIN_19760, A0A1V3C5P1)
  beta-D-GlcNAc-(1->4)-Mur2Ac(oyl-L-Ala-gamma-D-Glu-L-Lys-D-Ala-D-Ala)-di-trans,octa-cis-undecaprenyl diphosphate + L-glutamine + ATP + H2O = beta-D-GlcNAc-(1->4)-Mur2Ac(oyl-L-Ala-D-isoglutaminyl-L-Lys-D-Ala-D-Ala)-di-trans,octa-cis-undecaprenyl diphosphate + L-glutamate + ADP + phosphate + H(+) [RHEA:57928]
  L-glutamine + H2O = L-glutamate + NH4(+) [RHEA:15889]
Member: lipid II isoglutaminyl synthase (glutamine-hydrolyzing) (EC 6.3.5.13). Genes: murT (NOSIN_19765, A0A1V3C5Y0)
  beta-D-GlcNAc-(1->4)-Mur2Ac(oyl-L-Ala-gamma-D-Glu-L-Lys-D-Ala-D-Ala)-di-trans,octa-cis-undecaprenyl diphosphate + L-glutamine + ATP + H2O = beta-D-GlcNAc-(1->4)-Mur2Ac(oyl-L-Ala-D-isoglutaminyl-L-Lys-D-Ala-D-Ala)-di-trans,octa-cis-undecaprenyl diphosphate + L-glutamate + ADP + phosphate + H(+) [RHEA:57928]
  beta-D-GlcNAc-(1->4)-Mur2Ac(oyl-L-Ala-gamma-D-O-P-Glu-L-Lys-D-Ala-D-Ala)-di-trans,octa-cis-undecaprenyl diphosphate + NH4(+) = beta-D-GlcNAc-(1->4)-Mur2Ac(oyl-L-Ala-D-isoglutaminyl-L-Lys-D-Ala-D-Ala)-di-trans,octa-cis-undecaprenyl diphosphate + phosphate + H(+) [RHEA:57932]
  beta-D-GlcNAc-(1->4)-Mur2Ac(oyl-L-Ala-gamma-D-Glu-L-Lys-D-Ala-D-Ala)-di-trans,octa-cis-undecaprenyl diphosphate + ATP = beta-D-GlcNAc-(1->4)-Mur2Ac(oyl-L-Ala-gamma-D-O-P-Glu-L-Lys-D-Ala-D-Ala)-di-trans,octa-cis-undecaprenyl diphosphate + ADP [RHEA:59488]
Other members. Genes: NOSIN_10775 (A0A1V3C0R9), NOSIN_13640 (A0A1V3C2P5), NOSIN_22730 (A0A1V3C6N2), NOSIN_23465 (A0A1V3C6N9), NOSIN_22425 (A0A1V3C6W9)

Pathway: peptidoglycan biosynthesis (cell wall biogenesis) in Nocardiopsis sinuspersici.
